Pyridoxine 5'-phosphate biosynthesis in Leptospirillum ferrodiazotrophum

Class: Cofactor biosynthesis. Proteins placed by automatic annotation (unreviewed entries).

Sub-pathway: pyridoxine 5'-phosphate from D-erythrose 4-phosphate
Step 5 of 5: pyridoxine 5'-phosphate synthase (EC 2.6.99.2). Genes: pdxJ (UBAL3_92050207, C6HXK9)
  3-amino-2-oxopropyl phosphate + 1-deoxy-D-xylulose 5-phosphate = pyridoxine 5'-phosphate + phosphate + 2 H2O + H(+) [RHEA:15265]
